AGORA2 Streptococcus peroris ATCC 700780: Squalene and cholesterol synthesis
Organism: Streptococcus peroris ATCC 700780
6 reactions and 7 genes.

- 2 H+ + Hydroxymethylglutaryl-CoA + 2 NADH => CoA + (R)-mevalonate + 2 NAD+ in the cytosol. Hydroxymethylglutaryl CoA reductase (ir) (EC 1.1.1.88), encoded by g.3605.peg.259.
- ATP + (R)-mevalonate => (R)-5-phosphonatomevalonate(3-) + ADP + H+ in the cytosol. Mevalonate Kinase (ATP) Cytosol, encoded by g.3605.peg.405 or g.3605.peg.224.
- (R)-5-phosphonatomevalonate(3-) + ATP => (R)-5-Diphosphomevalonate + ADP in the cytosol. Phosphomevalonate Kinase, Cytosol, encoded by g.3605.peg.399.
- (R)-5-Diphosphomevalonate + ATP => ADP + CO2 + Isopentenyl diphosphate + phosphate in the cytosol. Diphosphomevalonate Decarboxylase, Cytosol, encoded by g.3605.peg.719.
- Isopentenyl diphosphate <=> Dimethylallyl diphosphate in the cytosol. Isopentenyl-Diphosphate D-Isomerase (EC 5.3.3.2), encoded by g.3605.peg.338.
- CoA + H+ + Hydroxymethylglutaryl-CoA <=> Acetoacetyl-CoA + Acetyl-CoA + H2O in the cytosol. Hydroxymethylglutaryl CoA synthase (EC 2.3.3.10), encoded by g.3605.peg.425.

Genes: g.3605.peg.719, g.3605.peg.259, g.3605.peg.425, g.3605.peg.338, g.3605.peg.405, g.3605.peg.224, g.3605.peg.399